Oxidative phosphorylation in Loxia leucoptera

Class: Energy metabolism. Proteins placed by automatic annotation (unreviewed entries).

Other members. Genes: Cox6a1 (LOXLEU_R03189, A0A7K9G3U9), Cox7c (LOXLEU_R05955, A0A7K9GUD1), Cox7b (LOXLEU_R00690, A0A7K9GXI2), Cox5a (LOXLEU_R00842, A0A7K9H0I1), Cox4i1 (LOXLEU_R04169, A0A7K9H6P3)
